Organism: Drosophila melanogaster
Source: FlyCyc (gene list; steps from MetaCyc) (computationally predicted pathway/genome database)

Reactions in order:
1. 5-amino-1-(5-phospho-β-D-ribosyl)imidazole + CO2 <=> 2 H+ + 5-amino-1-(5-phospho-D-ribosyl)imidazole-4-carboxylate (EC 4.1.1.21)
2. ATP + 5-amino-1-(5-phospho-D-ribosyl)imidazole-4-carboxylate + L-aspartate => H+ + ADP + phosphate + 5'-phosphoribosyl-4-(N-succinocarboxamide)-5-aminoimidazole (EC 6.3.2.6)
3. 5'-phosphoribosyl-4-(N-succinocarboxamide)-5-aminoimidazole => fumarate + 5-amino-1-(5-phospho-D-ribosyl)imidazole-4-carboxamide (EC 4.3.2.2)
4. an N10-formyltetrahydrofolate + 5-amino-1-(5-phospho-D-ribosyl)imidazole-4-carboxamide => a tetrahydrofolate + 5-formamido-1-(5-phospho-D-ribosyl)-imidazole-4-carboxamide (EC 2.1.2.3)
5. 5-formamido-1-(5-phospho-D-ribosyl)-imidazole-4-carboxamide => IMP + H2O (EC 3.5.4.10)

Genes (1): Adsl

This is the pathway inosine-5'-phosphate biosynthesis II

Identifier: PWY-6124
Synonyms: IMP biosynthesis II
Pathway class: Inosine-5'-phosphate Biosynthesis
Part of: superpathway of purine nucleotides de novo biosynthesis I
Linked pathways: 5-amino-1-(5-phospho-β-D-ribosyl)imidazole -> 5-Aminoimidazole Ribonucleotide Biosynthesis
Expected taxonomic range: Eukaryota
Key reactions: phosphoribosylaminoimidazole carboxylase
References: PMID 9500840, 10877846, 9143321

Summary (from the reference record of this pathway):
De novo biosynthesis of purines starts with the synthesis of IMP, which can be converted to all other purines.

In the bacterium Escherichia coli IMP is synthesized from 5-amino-1-(5-phospho-β-D-ribosyl)imidazole in 6 steps (see inosine-5'-phosphate biosynthesis I). In eukaryotes the pathway consists of only 5 steps. The difference is in the first two steps, which are replaced in eukaryotes with a single reaction.

The first 3 steps of this pathway are catalyzed in the yeast Saccharomyces cerevisiae by individual enzymes, while the last two steps are catalyzed by a single multifunctional enzyme|. Saccharomyces cerevisiae possesses two isozymes of the multifunctional enzyme, encoded by the ADE16 and ADE17 genes. While these isozymes are indistinguishable with respect to activity, cellular location and subunit structure, they do differ in expression levels, and Ade17 is the major isozyme, accounting for approximately 90% activity [PMID 10877846, 9143321].
